One subsystem of EMBL GEMs Corynebacterium freneyi DNF00450, a genome-scale metabolic model of Corynebacterium freneyi DNF00450: 3 reactions.
The model file names no subsystems; reactions are grouped by the subsystem or pathway that their identifiers have in BiGG, VMH, KEGG or MetaCyc, so a group may be only a fragment of its pathway.

reaction | equation | compartment | EC | gene rule | PMID
Fatty acid biosynthesis (n-C12:0) | Decanoyl-ACP (n-C10:0ACP) + 3 H+ + Malonyl-[acyl-carrier protein] + 2 NADPH -> Acyl carrier protein + CO2 + Dodecanoyl-ACP (n-C12:0ACP) + H2O + 2 NADP+ | cytosol | - | - | -
Fatty acid biosynthesis (n-C14:1) | Dodecanoyl-ACP (n-C12:0ACP) + 2 H+ + Malonyl-[acyl-carrier protein] + NADPH -> Acyl carrier protein + CO2 + H2O + NADP+ + Cis-tetradec-7-enoyl-[acyl-carrier protein] (n-C14:1) | cytosol | - | - | -
B-ketoacyl synthetase (n-C18:1) | Acetyl-CoA + 22 H+ + 8 Malonyl-CoA + 15 NADPH -> 8 CO2 + 9 CoA + 7 H2O + 15 NADP+ + Octadecenoate (n-C18:1) | cytosol | - | - | -

Subsystem: Fatty acid synthesis